Hopanoid biosynthesis in Melghirimyces algeriensis

Class: Secondary metabolite biosynthesis. Proteins placed by automatic annotation (unreviewed entries).

Other members. Genes: SAMN06264849_101302 (A0A521ARH8)
